Organism: Magnolia biondii
Source: MapMan bin assignment (PLAZA 5.0)

Genes assigned to this bin (3):
- MBI04_g31163_MAGBIO
- MBI07_g22519_MAGBIO
- MBI07_g30870_MAGBIO

MapMan bin: Amino acid metabolism > degradation > gamma-aminobutyrate (GABA) > gamma-hydroxybutyrate formation > bifunctional gamma-hydroxybutyrate dehydrogenase and glyoxylate reductase
Identifier: 4.2.2.3.1
Parent bin: Amino acid metabolism > degradation > gamma-aminobutyrate (GABA) > gamma-hydroxybutyrate formation
